A KEGG organism pathway
Organism: Leishmania martiniquensis (Eukaryotes > Protists > Euglenozoa > Kinetoplasts)
The steps and any description are KEGG's general ones. This genome's genes are matched to them by orthology.

## Interactions and regulation (reference wiring, genes placed by orthology)
- 3',5'-Cyclic AMP activates LSCM1_01164/LSCM1_06755.

## Genes
- LSCM1_04804 (92514805): phosphatidylinositol-4,5-bisphosphate 3-kinase catalytic subunit alpha/beta/delta [K00922; EC 2.7.1.153]
- LSCM1_01164 (92511301): protein kinase A [K04345; EC 2.7.11.11]
- LSCM1_06755 (92516675): protein kinase A [K04345; EC 2.7.11.11]
- LSCM1_00584 (92510744): adiponectin receptor [K07297]
- LSCM1_00585 (92510745): adiponectin receptor [K07297]

Name of this pathway: Hormone signaling - Leishmania martiniquensis
KEGG pathway lmat04081
Class: Environmental Information Processing > Signaling molecules and interaction
